DTTP biosynthesis in Nonomuraea jabiensis

Class: Pyrimidine metabolism. Proteins placed by automatic annotation (unreviewed entries).

Member: thymidylate synthase (FAD) (EC 2.1.1.148). Genes: thyX (HD596_007717, A0A7W9GBZ6)
  dUMP + (6R)-5,10-methylene-5,6,7,8-tetrahydrofolate + NADPH + H(+) = dTMP + (6S)-5,6,7,8-tetrahydrofolate + NADP(+) [RHEA:29043]
